Valine, leucine and isoleucine degradation in Formosa algae KMM 3553
Subsystem of EMBL GEMs Formosa algae KMM 3553, a genome-scale metabolic model of Formosa algae KMM 3553. It holds 4 reactions and 2 genes.
The model file names no subsystems; reactions are grouped by the subsystem or pathway that their identifiers have in BiGG, VMH, KEGG or MetaCyc, so a group may be only a fragment of its pathway.

reaction | equation | compartment | EC | gene rule | PMID
3-hydroxyacyl-CoA dehydratase (3-hydroxyisobutyryl-CoA) (mitochondria) | H2O + 2-Methylprop-2-enoyl-CoA → (S)-3-Hydroxyisobutyryl-CoA | cytosol | 4.2.1.17 | - | -
2 Methylprop 2 enoyl CoA  2 Methylbut 2 enoyl CoA | H2O + Trans-2-Methylbut-2-enoyl-CoA ⇌ (S)-3-Hydroxy-2-methylbutyryl-CoA | cytosol | 4.2.1.17 | - | -
3 hydroxyacyl CoA dehydrogenase  2 Methylacetoacetyl CoA | NAD+ + (S)-3-Hydroxy-2-methylbutyryl-CoA ⇌ H+ + NADH + 2-Methyl-3-acetoacetyl-CoA | cytosol | 1.1.1.35 | WP_057781759.1 | -
2-Methylacetyl-CoA thiolase | CoA + 2-Methyl-3-acetoacetyl-CoA → Acetyl-CoA + Propanoyl-CoA | cytosol | 2.3.1.9 | WP_057781760.1 | -

Genes: WP_057781759.1, WP_057781760.1